5-phospho-alpha-D-ribose 1-diphosphate biosynthesis in Photobacterium lutimaris

Class: Metabolic intermediate biosynthesis. Proteins placed by automatic annotation (unreviewed entries).

Sub-pathway: 5-phospho-alpha-D-ribose 1-diphosphate from D-ribose 5-phosphate (route I)
Step 1 of 1: ribose-phosphate diphosphokinase (EC 2.7.6.1). Genes: prs (C9I99_18760, A0A2T3IVB3)
  D-ribose 5-phosphate + ATP = 5-phospho-alpha-D-ribose 1-diphosphate + AMP + H(+) [RHEA:15609]

Not placed at a step:
Member: phosphopentomutase (EC 5.4.2.7). Genes: deoB (C9I99_20305, A0A2T3IU20)
  2-deoxy-alpha-D-ribose 1-phosphate = 2-deoxy-D-ribose 5-phosphate [RHEA:27658]
  alpha-D-ribose 1-phosphate = D-ribose 5-phosphate [RHEA:18793]
